A KEGG organism pathway
Organism: Apis dorsata (giant honeybee) (Eukaryotes > Animals > Insects > Hymenoptera)
Projected from a reference pathway through KEGG orthologs, so not all of it need apply to this organism.

## Reaction sequence 1
Step 1: L-Glutamate => 4-Aminobutanoate. L-Glutamate <=> 4-Aminobutanoate + CO2 (R00261, EC 4.1.1.15). Catalysed by glutamate decarboxylase: Gad1 (102672601).
Step 2: 4-Aminobutanoate <=> Succinate semialdehyde. 4-Aminobutanoate + 2-Oxoglutarate <=> Succinate semialdehyde + L-Glutamate (R01648, EC 2.6.1.19). Catalysed by 4-aminobutyrate aminotransferase / (S)-3-amino-2-methylpropionate transaminase: Gabat (102674740), 102677955.
Step 3: Succinate semialdehyde => Succinate. Succinate semialdehyde + NAD+ + H2O <=> Succinate + NADH + H+ (R00713, EC 1.2.1.24). Catalysed by succinate-semialdehyde dehydrogenase: Ssadh (102679541).

## Further reactions
  L-Glutamate <=> Ammonia + 2-Oxoglutarate. L-Glutamate + NAD+ + H2O <=> 2-Oxoglutarate + Ammonia + NADH + H+ (R00243, EC 1.4.1.3). Catalysed by glutamate dehydrogenase (NAD(P)+): Gdh (102676938).
  L-Glutamine + 2-Oxoglutarate => L-Glutamate. 2 L-Glutamate + NAD+ <=> L-Glutamine + 2-Oxoglutarate + NADH + H+ (R00093, EC 1.4.1.14). Catalysed by glutamate synthase (NADH): 102678387.
  L-Glutamate <=> Ammonia + 2-Oxoglutarate. L-Glutamate + NADP+ + H2O <=> 2-Oxoglutarate + Ammonia + NADPH + H+ (R00248, EC 1.4.1.3). Catalysed by glutamate dehydrogenase (NAD(P)+): Gdh.
  L-Glutamate => L-Glutamine. ATP + L-Glutamate + Ammonia <=> ADP + Orthophosphate + L-Glutamine (R00253, EC 6.3.1.2). Catalysed by glutamine synthetase: Gs2 (102670692).
  L-Glutamine => Ammonia + L-Glutamate. L-Glutamine + H2O <=> L-Glutamate + Ammonia (R00256, EC 3.5.1.2, 6.3.5.5). Catalysed by glutaminase: GLS (102674304); carbamoyl-phosphate synthase / aspartate carbamoyltransferase / dihydroorotase: rudimentary (102681140).
  L-Glutamine => Carbamoyl phosphate. 2 ATP + L-Glutamine + HCO3- + H2O <=> 2 ADP + Orthophosphate + L-Glutamate + Carbamoyl phosphate (R00575, EC 6.3.5.5). Catalysed by carbamoyl-phosphate synthase / aspartate carbamoyltransferase / dihydroorotase: rudimentary.
  L-Glutamine => D-Glucosamine 6-phosphate. L-Glutamine + D-Fructose 6-phosphate <=> L-Glutamate + D-Glucosamine 6-phosphate (R00768, EC 2.6.1.16). Catalysed by glutamine---fructose-6-phosphate transaminase (isomerizing): 102681901.
  L-Glutamine => 5-Phosphoribosylamine. 5-Phosphoribosylamine + Diphosphate + L-Glutamate <=> L-Glutamine + 5-Phospho-alpha-D-ribose 1-diphosphate + H2O (R01072, EC 2.4.2.14). Catalysed by amidophosphoribosyltransferase: 102671020.
  (S)-1-Pyrroline-5-carboxylate <=> L-Glutamate. (S)-1-Pyrroline-5-carboxylate + NAD+ + 2 H2O <=> L-Glutamate + NADH + H+ (R00707, EC 1.2.1.88). Catalysed by 1-pyrroline-5-carboxylate dehydrogenase: P5CDh1 (102676914).
  (S)-1-Pyrroline-5-carboxylate <=> L-Glutamate. (S)-1-Pyrroline-5-carboxylate + NADP+ + 2 H2O <=> L-Glutamate + NADPH + H+ (R00708, EC 1.2.1.88). Catalysed by 1-pyrroline-5-carboxylate dehydrogenase: P5CDh1.
  L-Alanine <=> Pyruvate. L-Alanine + 2-Oxoglutarate <=> Pyruvate + L-Glutamate (R00258, EC 2.6.1.2). Catalysed by alanine transaminase: 102670596.
  L-Alanine => Pyruvate. L-Alanine + Glyoxylate <=> Pyruvate + Glycine (R00369, EC 2.6.1.44). Catalysed by alanine-glyoxylate transaminase / (R)-3-amino-2-methylpropionate-pyruvate transaminase: 102677809; alanine-glyoxylate transaminase / serine-glyoxylate transaminase / serine-pyruvate transaminase: Agxt (102679677).
  L-Aspartate <=> Oxaloacetate. L-Aspartate + 2-Oxoglutarate <=> Oxaloacetate + L-Glutamate (R00355, EC 2.6.1.1). Catalysed by aspartate aminotransferase, cytoplasmic: Got1 (102675388); aspartate aminotransferase, mitochondrial: Got2 (102674254).
  D-Aspartate => Oxaloacetate. D-Aspartate + H2O + Oxygen <=> Oxaloacetate + Ammonia + Hydrogen peroxide (R00359, EC 1.4.3.1). Catalysed by D-aspartate oxidase: Daao1 (102679219).
  L-Asparagine => L-Aspartate. L-Asparagine + H2O <=> L-Aspartate + Ammonia (R00485, EC 3.5.1.1). Catalysed by L-asparaginase / beta-aspartyl-peptidase: 102672237, 116185479.
  L-Aspartate <=> L-Asparagine. ATP + L-Aspartate + L-Glutamine + H2O <=> AMP + Diphosphate + L-Asparagine + L-Glutamate (R00578, EC 6.3.5.4). Catalysed by asparagine synthase (glutamine-hydrolysing): AsnS (102678212).
  L-Aspartate => N6-(1,2-Dicarboxyethyl)-AMP. GTP + IMP + L-Aspartate <=> GDP + Orthophosphate + N6-(1,2-Dicarboxyethyl)-AMP (R01135, EC 6.3.4.4). Catalysed by adenylosuccinate synthase: Adss (102675460).
  N6-(1,2-Dicarboxyethyl)-AMP => Fumarate. N6-(1,2-Dicarboxyethyl)-AMP <=> Fumarate + AMP (R01083, EC 4.3.2.2). Catalysed by adenylosuccinate lyase: Adsl (102671585).
  L-Aspartate => N-Carbamoyl-L-aspartate. Carbamoyl phosphate + L-Aspartate <=> Orthophosphate + N-Carbamoyl-L-aspartate (R01397, EC 2.1.3.2). Catalysed by carbamoyl-phosphate synthase / aspartate carbamoyltransferase / dihydroorotase: rudimentary.
  L-Aspartate => N-(L-Arginino)succinate. ATP + L-Citrulline + L-Aspartate <=> AMP + Diphosphate + N-(L-Arginino)succinate (R01954, EC 6.3.4.5). Catalysed by argininosuccinate synthase: Ass (102678289).
  N-(L-Arginino)succinate => Fumarate. N-(L-Arginino)succinate <=> Fumarate + L-Arginine (R01086, EC 4.3.2.1). Catalysed by argininosuccinate lyase: Argl (102678657).

## Compounds on the reference map, across all species
Ammonia; Pyruvate; L-Glutamate; 2-Oxoglutarate; Oxaloacetate; L-Alanine; Succinate; L-Aspartate; L-Glutamine; Fumarate; L-Asparagine; Citrate; Carbamoyl phosphate; Succinate semialdehyde; 4-Aminobutanoate; D-Glucosamine 6-phosphate; D-Aspartate; N-Carbamoyl-L-aspartate; 2-Oxoglutaramate; N-Acetyl-L-aspartate; 2-Oxosuccinamate; 5-Phosphoribosylamine; N-(L-Arginino)succinate; N6-(1,2-Dicarboxyethyl)-AMP; (S)-1-Pyrroline-5-carboxylate; N-Acetylaspartylglutamate; beta-Citryl-L-glutamate; N-Acetylaspartylglutamylglutamate

This pathway is Alanine, aspartate and glutamate metabolism - Apis dorsata (giant honeybee).
KEGG pathway adr00250
Class: Metabolism > Amino acid metabolism

## Modules complete in this genome
  GABA (gamma-Aminobutyrate) shunt (M00027)

## Related pathways
  Glycolysis / Gluconeogenesis; Citrate cycle (TCA cycle); Arginine biosynthesis; Purine metabolism; Pyrimidine metabolism; Glycine, serine and threonine metabolism; Arginine and proline metabolism; Histidine metabolism; beta-Alanine metabolism; D-Amino acid metabolism; Glutathione metabolism; Amino sugar and nucleotide sugar metabolism; Pyruvate metabolism; Glyoxylate and dicarboxylate metabolism; Butanoate metabolism; Nicotinate and nicotinamide metabolism; Pantothenate and CoA biosynthesis; Porphyrin metabolism; Nitrogen metabolism
